Organism: Brachypodium distachyon
Source: BrachyCyc Gramene table (computationally predicted pathway/genome database)
The source copy stores no step order; order and directions below are inferred from shared metabolites.

Steps:
1. H2O + L-arginine => urea + L-ornithine (EC 3.5.3.1)
   enzyme: hydrolase activity, acting on carbon-nitrogen (but not peptide) bonds, in linear amidines, encoded by BRADI5G02160
2. L-ornithine + 2-oxoglutarate <=> L-glutamate + L-glutamate 5-semialdehyde (EC 2.6.1.13)
   enzyme: transaminase activity, encoded by BRADI1G13827
3. (S)-1-pyrroline-5-carboxylate + NAD(P)H + 2 H+ => L-proline + NAD(P)+ (EC 1.5.1.2)
   enzyme: unnamed (annotated "glycerol-3-phosphate catabolic process"), encoded by BRADI2G60730

Genes (3): BRADI5G02160, BRADI1G13827, BRADI2G60730

The pathway described above is: arginine degradation VI (arginase 2 pathway)

Identifier: ARG-PRO-PWY
Pathway class: L-arginine Degradation
Linked pathways: L-proline -> proline degradation I
Evidence in the reference record: computational

Summary (from the reference record of this pathway):
In AraCyc: The existence of this pathway in Arabidopsis is supported by literature evidence. Arabidopsis enzymes were found for each step of this pathway, suggesting its existence in this organism. However the pathway as it is presented remains to be confirmed. The computational assignment of enzymes and genes to the pathway remains to be validated. In the meantime, more information on curated enzymes from other species can be obtained by clicking on the pathway unification link to MetaCyc (see below).
